XMP biosynthesis via de novo pathway in Nocardioides turkmenicus

Class: Purine metabolism. Proteins placed by automatic annotation (unreviewed entries).

Sub-pathway: XMP from IMP
Step 1 of 1: IMP dehydrogenase (EC 1.1.1.205). Genes: guaB (G5C66_09535, A0A6M1QYR9)
  IMP + NAD(+) + H2O = XMP + NADH + H(+) [RHEA:11708]
